Organism: Cognatiyoonia koreensis. Proteins placed by automatic annotation (unreviewed entries).

Member: lipid IVA 3-deoxy-D-manno-octulosonic acid transferase (EC 2.4.99.12). Genes: SAMN04488515_0173 (A0A1I0MSB7), SAMN04488515_3264 (A0A1I0RUB8)
  lipid IVA (E. coli) + CMP-3-deoxy-beta-D-manno-octulosonate = alpha-Kdo-(2->6)-lipid IVA (E. coli) + CMP + H(+) [RHEA:28066]

Pathway: LPS core biosynthesis (bacterial outer membrane biogenesis) in Cognatiyoonia koreensis.
